S-adenosyl-L-methionine biosynthesis in Saccharopolyspora hirsuta

Class: Amino-acid biosynthesis. Proteins placed by automatic annotation (unreviewed entries).

Sub-pathway: S-adenosyl-L-methionine from L-methionine
Step 1 of 1: methionine adenosyltransferase (EC 2.5.1.6). Genes: metK (F1721_18950, A0A5M7C0N2), metK (F1721_02615, A0A5M7CD22)
  L-methionine + ATP + H2O = S-adenosyl-L-methionine + phosphate + diphosphate [RHEA:21080]
